MapMan bin: Nucleotide metabolism > deoxynucleotides > biosynthesis > ribonucleoside-diphosphate reductase heterodimer > large subunit
Species: Coffea canephora
Database: MapMan bin assignment (PLAZA 5.0)
Identifier: 6.3.1.1.1
Parent bin: Nucleotide metabolism > deoxynucleotides > biosynthesis > ribonucleoside-diphosphate reductase heterodimer

Genes assigned to this bin (1):
- Cc07_g16740
